# Cell wall organisation > pectin > modification and degradation > polygalacturonase activities

Organism: Brassica rapa
Source: MapMan bin assignment (PLAZA 5.0)

Cell wall organisation > pectin > modification and degradation > polygalacturonase activities > polygalacturonase (QRT2) (5):
BraA03t12734Z BraA04t18641Z BraA05t19252Z BraA07t30008Z BraA09t40489Z

Cell wall organisation > pectin > modification and degradation > polygalacturonase activities > polygalacturonase (QRT3) (4):
BraA08t33448Z, BraA01t01126Z, BraA01t01127Z, BraA03t14302Z

Cell wall organisation > pectin > modification and degradation > polygalacturonase activities > polygalacturonase (PGX1) (2):
BraA06t27107Z BraA10t44465Z

Cell wall organisation > pectin > modification and degradation > polygalacturonase activities > non-catalytic polygalacturonase regulator (1):
BraA09t37389Z

Identifier: 21.3.5.1
Parent bin: Cell wall organisation > pectin > modification and degradation
Child terms with annotated genes: Cell wall organisation > pectin > modification and degradation > polygalacturonase activities > polygalacturonase (QRT2) (5); Cell wall organisation > pectin > modification and degradation > polygalacturonase activities > polygalacturonase (QRT3) (4); Cell wall organisation > pectin > modification and degradation > polygalacturonase activities > polygalacturonase (PGX1) (2); Cell wall organisation > pectin > modification and degradation > polygalacturonase activities > non-catalytic polygalacturonase regulator (1)
